Protein lipoylation via exogenous pathway in Mohoua ochrocephala

Class: Protein modification. Proteins placed by automatic annotation (unreviewed entries).

Sub-pathway: protein N(6)-(lipoyl)lysine from lipoate
Step 2 of 2: lipoyl amidotransferase (EC 2.3.1.200). Genes: Lipt1 (MOHOCH_R04056, A0A7K7XP33)
  N(6)-[(R)-lipoyl]-L-lysyl-[glycine-cleavage complex H protein] + L-lysyl-[lipoyl-carrier protein] = L-lysyl-[glycine-cleavage complex H protein] + N(6)-[(R)-lipoyl]-L-lysyl-[lipoyl-carrier protein] [RHEA:16413]
  (R)-lipoyl-5'-AMP + L-lysyl-[lipoyl-carrier protein] = N(6)-[(R)-lipoyl]-L-lysyl-[lipoyl-carrier protein] + AMP + 2 H(+) [RHEA:20473]
